Nucleotide interconversion in Brachyspira pilosicoli WesB
Subsystem of AGORA2 Brachyspira pilosicoli WesB, a genome-scale metabolic model of Brachyspira pilosicoli WesB, version 2.01. It holds 57 reactions and 43 genes.

reaction | equation | compartment | EC | gene rule | PMID
2,3-Cyclic UMP 3-nucleotidohydrolase | 2,3-cyclic UMP(1-) + H2O → 3-UMP(2-) + H+ | cytosol | 3.1.4.16 | WESB_RS04655 | -
2,3-Cyclic CMP 3-nucleotidohydrolase | 2,3-Cyclic CMP + H2O → 3-cmp + H+ | cytosol | 3.1.4.16 | WESB_RS04655 | -
2,3-Cyclic AMP 3-nucleotidohydrolase | 2,3-Cyclic AMP + H2O → 3-AMP(2-) + H+ | cytosol | 3.1.4.16 | WESB_RS04655 | -
2,3-Cyclic GMP 3-nucleotidohydrolase | 2,3-Cyclic GMP + H2O → 3-GMP + H+ | cytosol | 3.1.4.16 | WESB_RS04655 | -
Adenylate Kinase | AMP + ATP ⇌ 2 ADP | cytosol | 2.7.4.3 | 1161918.5.699_17.peg | -
adenylate kinase (dTTP) | AMP + dTTP ⇌ ADP + dTDP | cytosol | - | 1161918.5.699_17.peg | -
Adentylate Kinase (GTP) | AMP + GTP ⇌ ADP + GDP | cytosol | 2.7.4.10, 2.7.4.4 | 1161918.5.699_17.peg | -
adenylate kinase (dATP) | AMP + dATP ⇌ ADP + dADP | cytosol | - | 1161918.5.699_17.peg | -
guanylate kinase (GMPdATP) | dATP + GMP ⇌ dADP + GDP | cytosol | 2.7.4.8 | WESB_RS06775 or WP_013245205.1 | -
ATP:AMP Phosphotransferase Ec:2.7.4.11 | ATP + dAMP(2-) ⇌ ADP + dADP | cytosol | 2.7.4.11 | WESB_RS06930 or WP_014933148.1 | -
adenylate kinase (dCTP) | AMP + dCTP ⇌ ADP + dCDP | cytosol | - | 1161918.5.699_17.peg | -
Cytidylate Kinase (dCMP) | ATP + dCMP ⇌ ADP + dCDP | cytosol | 2.7.4.13, 2.7.4.14, 2.7.4.25 | WESB_RS06385 or WESB_RS07065 or WP_013245256.1 or WESB_RS05045 or WP_014932843.1 or WP_014933067.1 | -
adenylate kinase (dGTP) | AMP + dGTP ⇌ ADP + dGDP | cytosol | - | 1161918.5.699_17.peg | -
Deoxyguanylate Kinase (dGMP:ATP) | ATP + dGMP ⇌ ADP + dGDP | cytosol | 2.7.4.12, 2.7.4.13, 2.7.4.8 | (WP_013245205.1 or WESB_RS06775) or (WESB_RS06775 or WP_013245205.1) | -
Adenylate Cyclase | ATP → 3,5-cyclic AMP(1-) + Diphosphate | cytosol | 4.6.1.1 | (WP_014932250.1 or WESB_RS01340) or (WP_014932250.1 or WESB_RS01340) | -
Adenylosuccinate Synthase | L-aspartate + GTP + IMP → N6-(1,2-Dicarboxyethyl)-AMP + GDP + 2 H+ + phosphate | cytosol | 6.3.4.4 | 1161918.5.1807.peg | -
AMP nucleosidase | AMP + H2O → Adenine + alpha-D-Ribose 5-phosphate | cytosol | 3.2.2.4 | WP_014932365.1 | -
adenine deaminase | Adenine + H2O + H+ → Hypoxanthine + Ammonium | cytosol | 3.5.4.2 | WP_014932518.1 or WESB_RS03060 | -
hypoxanthine dehydrogenase | H2O + Hypoxanthine + NAD+ → H+ + NADH + Xanthine | cytosol | 1.17.1.4 | (WESB_RS10230 or WESB_RS10190) or WESB_RS10180 or (WESB_RS10185 or WESB_RS10230) | -
Purine-Nucleoside Phosphorylase (Xanthosine) | phosphate + xanthosine ⇌ alpha-D-Ribose 1-phosphate + Xanthine | cytosol | 2.4.2.-, 2.4.2.1 | WESB_RS06205 or WP_013245134.1 | -
Purine-Nucleoside Phosphorylase (Adenosine) | Adenosine + phosphate ⇌ Adenine + alpha-D-Ribose 1-phosphate | cytosol | 2.4.2.1 | WESB_RS06205 or WP_013245134.1 | -
3, 5-Bisphosphate Nucleotidase | H2O + adenosine 3,5-bismonophosphate(4-) → AMP + phosphate | cytosol | 3.1.3.7, 3.1.3.97 | - | -
ITPcytidine 5-phosphotransferase | Cytidine + ITP(3-) → CMP + H+ + IDP(3-) | cytosol | 2.7.4.14 | WP_013245256.1 or WP_014932843.1 or WESB_RS05045 or WP_014933067.1 or WESB_RS06385 or WESB_RS07065 | -
Cytidylate Kinase (CMP) | ATP + CMP ⇌ ADP + CDP | cytosol | 2.7.4.14, 2.7.4.25 | WESB_RS07065 or WESB_RS06385 or WP_013245256.1 or WP_014933067.1 or WESB_RS05045 or WP_014932843.1 | -
adenylate kinase (CTP) | AMP + CTP ⇌ ADP + CDP | cytosol | - | 1161918.5.699_17.peg | -
Ribonucleoside-Diphosphate Reductase (CDP) | CDP + Reduced thioredoxin → dCDP + H2O + Oxidized thioredoxin | cytosol | 1.17.4.1 | WESB_RS09025 or WESB_RS09030 | -
dCTP deaminase | dCTP + H2O + H+ → dUTP + Ammonium | cytosol | 3.5.4.13 | WESB_RS04460 | -
adenylate kinase (dUTP) | AMP + dUTP ⇌ ADP + dUDP | cytosol | - | 1161918.5.699_17.peg | -
ATP:dUMP Phosphotransferase | ATP + dUMP ⇌ ADP + dUDP | cytosol | 3.2.1.18 | (WP_013245205.1 or WESB_RS06775) or WP_013244884.1 | -
Deoxyuridine Kinase (ATP:Deoxyuridine) | ATP + Deoxyuridine → ADP + dUMP + H+ | cytosol | 2.7.1.145, 2.7.1.21 | WP_014932375.1 or WESB_RS02100 | -
Thymidylate Synthase | dUMP + 5,10-Methylenetetrahydrofolate → 7,8-Dihydrofolate + dTMP | cytosol | 2.1.1.45 | 1161918.5.546_20.peg | -
DTMP Kinase | ATP + dTMP → ADP + dTDP | cytosol | 2.7.4.12, 2.7.4.13, 2.7.4.9 | WESB_RS04270 or WP_013244884.1 | -
Deoxyuridine Phosphorylase | Deoxyuridine + phosphate ⇌ 2-Deoxy-D-ribose 1-phosphate + uracil | cytosol | 2.4.2.1, 2.4.2.2, 2.4.2.3, 2.4.2.4 | WESB_RS06205 or WP_013245134.1 | -
GTP 8,9-hydrolase (phosphate-forming) | GTP + 3 H2O ⇌ 2-Amino-5-formylamino-6-(5-phosphoribosylamino)pyrimidin-4(3H)-one + H+ + 2 phosphate | cytosol | - | WP_014932431.1 | -
IMP Dehydrogenase | H2O + IMP + NAD+ → H+ + NADH + Xanthosine 5-phosphate | cytosol | 1.1.1.205 | 1161918.5.1230_19.peg or 1161918.5.581_19.peg | -
GMP Synthase | ATP + L-glutamine + H2O + Xanthosine 5-phosphate → AMP + L-glutamate + GMP + 2 H+ + Diphosphate | cytosol | 6.3.5.2 | 1161918.5.1212_17.peg | -
Guanylate Kinase (GMP:ATP) | ATP + GMP ⇌ ADP + GDP | cytosol | 2.7.4.8 | (WESB_RS06775 or WP_013245205.1) or (WESB_RS06775 or WP_013245205.1) | -
5-Nucleotidase (GMP) | GMP + H2O → Guanosine + phosphate | cytosol | 3.1.3.5 | WESB_RS04655 or WESB_RS09310 | -
Guanosine ribohydrolase | Guanosine + H2O → Guanine + D-ribose | cytosol | 3.2.2.1 | WESB_RS02040 | -
5-Nucleotidase (XMP) | H2O + Xanthosine 5-phosphate → phosphate + xanthosine | cytosol | 3.1.3.5 | WESB_RS04655 or WESB_RS09310 | -
Xanthosine hydrolase | H2O + xanthosine → D-ribose + Xanthine | cytosol | 3.2.2.8 | WESB_RS02040 | -
Inosine hydrolase | H2O + Inosine → Hypoxanthine + D-ribose | cytosol | 3.2.2.8 | WESB_RS02040 | -
ATP:nucleoside-phosphate phosphotransferase | ATP + Nucleoside phosphate ⇌ ADP + Nucleoside diphosphate | cytosol | - | WP_013245205.1 or WESB_RS06775 | -
5-Nucleotidase (dAMP) | dAMP(2-) + H2O → 2-deoxyadenosine + phosphate | cytosol | 3.1.3.5, 3.1.3.89 | WESB_RS04655 or WESB_RS09310 | -
5-Nucleotidase (AMP) | AMP + H2O → Adenosine + phosphate | cytosol | 3.1.3.5 | WESB_RS04655 or WESB_RS09310 | -
Adenosine Kinase | Adenosine + ATP → ADP + AMP + H+ | cytosol | 2.7.1.20, 2.7.1.74 | WESB_RS09235 or WP_014933510.1 | -
5-Nucleotidase (dGMP) | dGMP + H2O → Deoxyguanosine + phosphate | cytosol | 3.1.3.5, 3.1.3.89 | WESB_RS09310 or WESB_RS04655 | -
Nucleoside triphosphate tripolyhydrolase | dGTP + H2O → Deoxyguanosine + triphosphate(5-) | cytosol | 3.1.5.1 | WP_014933637.1 or WESB_RS09990 | -
adenylate kinase (Inorganic triphosphate) | AMP + triphosphate(5-) ⇌ ADP + Diphosphate | cytosol | 2.7.4.3 | WESB_RS06930 or WP_014933148.1 | -
Ribonucleoside-Diphosphate Reductase (ADP) | ADP + Reduced thioredoxin → dADP + H2O + Oxidized thioredoxin | cytosol | 1.17.4.1 | WESB_RS09025 or WESB_RS09030 | -
Ribonucleoside-Diphosphate Reductase (GDP) | GDP + Reduced thioredoxin → dGDP + H2O + Oxidized thioredoxin | cytosol | 1.17.4.1 | WESB_RS09025 or WESB_RS09030 | -
Ribonucleoside-Diphosphate Reductase (UDP) | Reduced thioredoxin + UDP → dUDP + H2O + Oxidized thioredoxin | cytosol | 1.17.4.1 | WESB_RS09025 or WESB_RS09030 | -
Thymidine Kinase (ATP:Thymidine) | ATP + Thymidine → ADP + dTMP + H+ | cytosol | 2.7.1.145, 2.7.1.21 | WESB_RS02100 or WP_014932375.1 | -
UMP Kinase | ATP + UMP ⇌ ADP + UDP | cytosol | 2.7.4.14, 2.7.4.22, 2.7.4.4 | (WESB_RS06930 or WP_014933148.1) or (WESB_RS06775 or WP_013245205.1) | -
CTP Synthase (NH3) | ATP + Ammonium + UTP → ADP + CTP + 2 H+ + phosphate | cytosol | 6.3.4.2 | WESB_RS04420 | -
dCTP deaminase | CTP + H2O + H+ → Ammonium + UTP | cytosol | 3.5.4.13 | WESB_RS04460 | -
Uridine triphosphate:AMP phosphotransferase | AMP + UTP ⇌ ADP + UDP | cytosol | 2.7.4.10 | 1161918.5.699_17.peg | -

Genes: WESB_RS04655, WP_014932518.1, WESB_RS03060, 1161918.5.699_17.peg, WESB_RS06930, WP_014933148.1, WP_014932250.1, WESB_RS01340, WESB_RS09235, WP_014933510.1, 1161918.5.1807.peg, WP_014932365.1, WESB_RS04420, WP_013245256.1, WP_014932843.1, WESB_RS05045, WP_014933067.1, WESB_RS06385, WESB_RS07065, WESB_RS04460, WP_013245205.1, WESB_RS06775, WESB_RS04270, WP_013244884.1, WP_014932375.1, WESB_RS02100, WESB_RS06205, WP_013245134.1, 1161918.5.1212_17.peg, WESB_RS02040, WP_014932431.1, WESB_RS10230, WESB_RS10190, WESB_RS10180, WESB_RS10185, 1161918.5.1230_19.peg, 1161918.5.581_19.peg, WESB_RS09310, WP_014933637.1, WESB_RS09990, WESB_RS09025, WESB_RS09030, 1161918.5.546_20.peg